114527.3 (emmamglass/ProbioticsAndWomensHealth): Fatty acid elongation
Organism: Mogibacterium diversum
14 reactions and 2 genes.
The model file names no subsystems; reactions are grouped by the subsystem or pathway that their identifiers have in BiGG, VMH, KEGG or MetaCyc, so a group may be only a fragment of its pathway.
Gene identifiers with a prefix, such as mdv:C5Q96_05340, appear to be sequence matches in KEGG and can belong to other species.

- 3-Oxopalmitoyl-CoA + NADH + H+ ⇌ (S)-3-Hydroxyhexadecanoyl-CoA + NAD in the cytosol. 3-Hydroxyacyl-Coa Dehydrogenase (C16:0) (EC 1.1.1.211, 1.1.1.35), encoded by mdv:C5Q96_05340.
- (S)-3-Hydroxyhexadecanoyl-CoA ⇌ (2E)-Hexadecenoyl-CoA + H2O in the cytosol. Enoyl-Coa Hydratase (C16:0) (EC 4.2.1.17, 4.2.1.74), encoded by dex:HWD60_13890.
- 3-Oxooctanoyl-CoA + NADH + H+ ⇌ (S)-Hydroxyoctanoyl-CoA + NAD in the cytosol. 3-Hydroxyacyl-Coa Dehydrogenase (C8:0) (EC 1.1.1.211, 1.1.1.35), encoded by mdv:C5Q96_05340.
- (S)-Hydroxyoctanoyl-CoA ⇌ (2E)-Octenoyl-CoA + H2O in the cytosol. Enoyl-Coa Hydratase (C8:0) (EC 4.2.1.17, 4.2.1.74), encoded by dex:HWD60_13890.
- (S)-3-Hydroxyacyl-CoA + NAD ⇌ 3-Oxoacyl-CoA + NADH + H+ in the cytosol. (3S)-3-Hydroxyacyl-CoA:NAD+ oxidoreductase (EC 1.1.1.-, 1.1.1.211, 1.1.1.35), encoded by mdv:C5Q96_05340.
- 3-Oxodecanoyl-CoA + NADH + H+ ⇌ (S)-Hydroxydecanoyl-CoA + NAD in the cytosol. 3-Hydroxyacyl-Coa Dehydrogenase (C10:0) (EC 1.1.1.211, 1.1.1.35), encoded by mdv:C5Q96_05340.
- (S)-Hydroxydecanoyl-CoA ⇌ (2E)-Decenoyl-CoA + H2O in the cytosol. Enoyl-Coa Hydratase (C10:0) (EC 4.2.1.17, 4.2.1.74), encoded by dex:HWD60_13890.
- 3-Oxododecanoyl-CoA + NADH + H+ ⇌ (S)-3-Hydroxydodecanoyl-CoA + NAD in the cytosol. 3-Hydroxyacyl-Coa Dehydrogenase (C12:0) (EC 1.1.1.211, 1.1.1.35), encoded by mdv:C5Q96_05340.
- (S)-3-Hydroxydodecanoyl-CoA ⇌ (2E)-Dodecenoyl-CoA + H2O in the cytosol. Enoyl-Coa Hydratase (C12:0) (EC 4.2.1.17, 4.2.1.74), encoded by dex:HWD60_13890.
- 3-Oxohexanoyl-CoA + NADH + H+ ⇌ (S)-Hydroxyhexanoyl-CoA + NAD in the cytosol. 3-Hydroxyacyl-Coa Dehydrogenase (C6:0) (EC 1.1.1.211, 1.1.1.35), encoded by mdv:C5Q96_05340.
- (S)-Hydroxyhexanoyl-CoA ⇌ (2E)-Hexenoyl-CoA + H2O in the cytosol. Enoyl-Coa Hydratase (C6:0) (EC 4.2.1.-, 4.2.1.17, 4.2.1.74), encoded by dex:HWD60_13890.
- 3-Oxotetradecanoyl-CoA + NADH + H+ ⇌ (S)-3-Hydroxytetradecanoyl-CoA + NAD in the cytosol. 3-Hydroxyacyl-Coa Dehydrogenase (C14:0) (EC 1.1.1.211, 1.1.1.35), encoded by mdv:C5Q96_05340.
- (S)-3-Hydroxytetradecanoyl-CoA ⇌ (2E)-Tetradecenoyl-CoA + H2O in the cytosol. Enoyl-Coa Hydratase (C14:0) (EC 4.2.1.17, 4.2.1.74), encoded by dex:HWD60_13890.
- (S)-3-Hydroxyacyl-CoA ⇌ trans-2-Enoyl-CoA + H2O in the cytosol. (3S)-3-Hydroxyacyl-CoA hydro-lyase (EC 4.2.1.-, 4.2.1.134, 4.2.1.17), encoded by dex:HWD60_13890.